Urea cycle in Dinothrombium tinctorium

Class: Nitrogen metabolism. Proteins placed by automatic annotation (unreviewed entries).

Sub-pathway: L-ornithine and urea from L-arginine
Step 1 of 1: arginase (EC 3.5.3.1). Genes: B4U79_01865 (A0A443R9N0)
  L-arginine + H2O = urea + L-ornithine [RHEA:20569]
